Pathway: One carbon pool by folate - Acinetobacter variabilis
KEGG pathway avb00670
Organism: Acinetobacter variabilis (Prokaryotes > Bacteria > other Gammaproteobacteria > Acinetobacter)
Derived from the reference map by orthology, which does not show that the pathway is active here.
Class: Metabolism > Metabolism of cofactors and vitamins

C1-unit interconversion, prokaryotes (module M00140, partly present)
(1) Tetrahydrofolate <=> 5,10-Methylenetetrahydrofolate. 5,10-Methylenetetrahydrofolate + Glycine + H2O <=> Tetrahydrofolate + L-Serine (R00945, EC 2.1.2.1). Catalysed by glycine hydroxymethyltransferase: glyA (RYU24_10530).
(2) 5,10-Methylenetetrahydrofolate <=> 5,10-Methenyltetrahydrofolate. 5,10-Methylenetetrahydrofolate + NADP+ <=> 5,10-Methenyltetrahydrofolate + NADPH (R01220, EC 1.5.1.5). Catalysed by methylenetetrahydrofolate dehydrogenase (NADP+) / methenyltetrahydrofolate cyclohydrolase: folD (RYU24_21690).
(3) 5,10-Methenyltetrahydrofolate <=> 10-Formyltetrahydrofolate. 5,10-Methenyltetrahydrofolate + H2O <=> 10-Formyltetrahydrofolate + H+ (R01655, EC 3.5.4.9). Catalysed by methylenetetrahydrofolate dehydrogenase (NADP+) / methenyltetrahydrofolate cyclohydrolase: folD.
(4) 10-Formyltetrahydrofolate <=> Tetrahydrofolate. Reaction R00943. No gene is listed for this step.

Further reactions
- 5-Methyltetrahydrofolate <=> Tetrahydrofolate. 5-Methyltetrahydrofolate + L-Homocysteine <=> Tetrahydrofolate + L-Methionine (R00946, EC 2.1.1.13). Catalysed by 5-methyltetrahydrofolate--homocysteine methyltransferase: metH (RYU24_22310).
- 5,10-Methylenetetrahydrofolate <=> Dihydrofolate. dUMP + 5,10-Methylenetetrahydrofolate <=> Dihydrofolate + dTMP (R02101, EC 2.1.1.45). Catalysed by thymidylate synthase: thyA (RYU24_26410).
- Dihydrofolate <=> Tetrahydrofolate. Tetrahydrofolate + NAD+ <=> Dihydrofolate + NADH + H+ (R00936, EC 1.5.1.3). Catalysed by dihydrofolate reductase: folA_2 (RYU24_26420).
- Dihydrofolate <=> Tetrahydrofolate. Tetrahydrofolate + NADP+ <=> Dihydrofolate + NADPH + H+ (R00939, EC 1.5.1.3). Catalysed by dihydrofolate reductase: folA_2.
- 5,10-Methylenetetrahydrofolate => 5-Methyltetrahydrofolate. 5-Methyltetrahydrofolate + NAD+ <=> 5,10-Methylenetetrahydrofolate + NADH + H+ (R07168, EC 1.5.1.54). Catalysed by methylenetetrahydrofolate reductase (NADH): metF (RYU24_09200).
- Folinic acid => 5,10-Methenyltetrahydrofolate. ATP + Folinic acid + H+ <=> ADP + Orthophosphate + 5,10-Methenyltetrahydrofolate (R02301, EC 6.3.3.2). Catalysed by 5-formyltetrahydrofolate cyclo-ligase: RYU24_21380.
- 5,10-Methenyltetrahydrofolate => Tetrahydrofolate. 5'-Phosphoribosylglycinamide + 5,10-Methenyltetrahydrofolate + H2O <=> 5'-Phosphoribosyl-N-formylglycinamide + Tetrahydrofolate (R04326, EC 2.1.2.2). Catalysed by phosphoribosylglycinamide formyltransferase 1: purN (RYU24_09600).
- 10-Formyltetrahydrofolate => Tetrahydrofolate. 10-Formyltetrahydrofolate + H2O <=> Formate + Tetrahydrofolate (R00944, EC 3.5.1.10). Catalysed by formyltetrahydrofolate deformylase: purU1 (RYU24_26490).
- 10-Formyltetrahydrofolate => Tetrahydrofolate. L-Methionyl-tRNA + 10-Formyltetrahydrofolate <=> Tetrahydrofolate + N-Formylmethionyl-tRNA (R03940, EC 2.1.2.9). Catalysed by methionyl-tRNA formyltransferase: fmt (RYU24_00330).
- 10-Formyltetrahydrofolate <=> Tetrahydrofolate. 10-Formyltetrahydrofolate + 5'-Phosphoribosylglycinamide <=> Tetrahydrofolate + 5'-Phosphoribosyl-N-formylglycinamide (R04325, EC 2.1.2.2). Catalysed by phosphoribosylglycinamide formyltransferase 1: purN.
- 10-Formyltetrahydrofolate <=> Tetrahydrofolate. 10-Formyltetrahydrofolate + 1-(5'-Phosphoribosyl)-5-amino-4-imidazolecarboxamide <=> Tetrahydrofolate + 1-(5'-Phosphoribosyl)-5-formamido-4-imidazolecarboxamide (R04560, EC 2.1.2.3). Catalysed by phosphoribosylaminoimidazolecarboxamide formyltransferase / IMP cyclohydrolase: purH (RYU24_18300).
- Folate => Tetrahydrofolate. Tetrahydrofolate + 2 NAD+ <=> Folate + 2 NADH + 2 H+ (R00937, EC 1.5.1.3). Catalysed by dihydrofolate reductase: folA_2.
- Folate => Tetrahydrofolate. Tetrahydrofolate + 2 NADP+ <=> Folate + 2 NADPH + 2 H+ (R00940, EC 1.5.1.3). Catalysed by dihydrofolate reductase: folA_2.
- Folate <=> Dihydrofolate. Dihydrofolate + NAD+ <=> Folate + NADH + H+ (R02235, EC 1.5.1.3). Catalysed by dihydrofolate reductase: folA_2.
- Folate <=> Dihydrofolate. Dihydrofolate + NADP+ <=> Folate + NADPH + H+ (R02236, EC 1.5.1.3). Catalysed by dihydrofolate reductase: folA_2.

Modules complete in this genome
- Tetrahydrofolate biosynthesis, GTP => THF (M00126)
- Betaine biosynthesis, choline => betaine (M00555)
